Organism: Salibacterium qingdaonense. Proteins placed by automatic annotation (unreviewed entries).

Member: pyridoxal 5'-phosphate synthase (glutamine hydrolyzing) (EC 4.3.3.6). Genes: pdxS (SAMN04488054_11628, A0A1I4NAA8)
  aldehydo-D-ribose 5-phosphate + D-glyceraldehyde 3-phosphate + L-glutamine = pyridoxal 5'-phosphate + L-glutamate + phosphate + 3 H2O + H(+) [RHEA:31507]
Member: pyridoxal 5'-phosphate synthase (glutamine hydrolyzing) (EC 4.3.3.6); glutaminase (EC 3.5.1.2). Genes: pdxT (SAMN04488054_11627, A0A1I4NA63)
  aldehydo-D-ribose 5-phosphate + D-glyceraldehyde 3-phosphate + L-glutamine = pyridoxal 5'-phosphate + L-glutamate + phosphate + 3 H2O + H(+) [RHEA:31507]
  L-glutamine + H2O = L-glutamate + NH4(+) [RHEA:15889]

Pathway: pyridoxal 5'-phosphate biosynthesis (cofactor biosynthesis) in Salibacterium qingdaonense.
